L-methionine biosynthesis via de novo pathway in Paulinella micropora

Class: Amino-acid biosynthesis. Proteins placed by automatic annotation (unreviewed entries).

Sub-pathway: L-homoserine from L-aspartate
Step 1 of 3: aspartate kinase (EC 2.7.2.4). Genes: lysC (PMYN1_Chma398, A0A1L5YBZ7)
  L-aspartate + ATP = 4-phospho-L-aspartate + ADP [RHEA:23776]
Step 2 of 3: aspartate-semialdehyde dehydrogenase (EC 1.2.1.11). Genes: asd (PMYN1_Chma393, A0A1S6YI75)
  L-aspartate 4-semialdehyde + phosphate + NADP(+) = 4-phospho-L-aspartate + NADPH + H(+) [RHEA:24284]
